MapMan bin: RNA processing > pre-mRNA splicing > spliceosome-associated non-snRNP MOS4-associated complex (MAC) > recruitment to spliceosome > arginine methyltransferase (PRMT5/CAU1)
Species: Solanum lycopersicum
Database: MapMan bin assignment (PLAZA 5.0)
Identifier: 16.2.5.3.1
Parent bin: RNA processing > pre-mRNA splicing > spliceosome-associated non-snRNP MOS4-associated complex (MAC) > recruitment to spliceosome

Genes assigned to this bin (1):
- LOC101255013 (protein arginine N-methyltransferase 1.5)
